One subsystem of 176090.4 (emmamglass/ProbioticsAndWomensHealth), a genome-scale metabolic model of Streptococcus sinensis: 7 reactions and 1 gene.
The model file names no subsystems; reactions are grouped by the subsystem or pathway that their identifiers have in BiGG, VMH, KEGG or MetaCyc, so a group may be only a fragment of its pathway.
Identifiers like dex:HWD60_13890 are KEGG genes, often of other species, which seem to stand in for this genome's matching genes.

- (S)-Hydroxyoctanoyl-CoA <-> (2E)-Octenoyl-CoA + H2O in the cytosol. Enoyl-Coa Hydratase (C8:0) (EC 4.2.1.17, 4.2.1.74), encoded by dex:HWD60_13890.
- (S)-Hydroxyhexanoyl-CoA <-> (2E)-Hexenoyl-CoA + H2O in the cytosol. Enoyl-Coa Hydratase (C6:0) (EC 4.2.1.-, 4.2.1.17, 4.2.1.74), encoded by dex:HWD60_13890.
- (S)-3-Hydroxytetradecanoyl-CoA <-> (2E)-Tetradecenoyl-CoA + H2O in the cytosol. Enoyl-Coa Hydratase (C14:0) (EC 4.2.1.17, 4.2.1.74), encoded by dex:HWD60_13890.
- (S)-3-Hydroxydodecanoyl-CoA <-> (2E)-Dodecenoyl-CoA + H2O in the cytosol. Enoyl-Coa Hydratase (C12:0) (EC 4.2.1.17, 4.2.1.74), encoded by dex:HWD60_13890.
- (S)-Hydroxydecanoyl-CoA <-> (2E)-Decenoyl-CoA + H2O in the cytosol. Enoyl-Coa Hydratase (C10:0) (EC 4.2.1.17, 4.2.1.74), encoded by dex:HWD60_13890.
- (S)-3-Hydroxyacyl-CoA <-> trans-2-Enoyl-CoA + H2O in the cytosol. (3S)-3-Hydroxyacyl-CoA hydro-lyase (EC 4.2.1.-, 4.2.1.134, 4.2.1.17), encoded by dex:HWD60_13890.
- (S)-3-Hydroxyhexadecanoyl-CoA <-> (2E)-Hexadecenoyl-CoA + H2O in the cytosol. Enoyl-Coa Hydratase (C16:0) (EC 4.2.1.17, 4.2.1.74), encoded by dex:HWD60_13890.

Subsystem: Fatty acid elongation